Glycosaminoglycan biosynthesis - chondroitin sulfate / dermatan sulfate - Heliangelus exortis (tourmaline sunangel)
KEGG pathway hek00532
Organism: Heliangelus exortis (tourmaline sunangel)
The steps and any description are KEGG's general ones. This genome's genes are matched to them by orthology.
Only part of this genome's gene assignments is listed here.
Class: Metabolism > Glycan biosynthesis and metabolism

[Glycosaminoglycan biosynthesis, chondroitin sulfate backbone (module M00058, complete in this genome)]
(1) (Gal)2 (GlcA)1 (Xyl)1 (Ser)1 => (Gal)2 (GalNAc)1 (GlcA)1 (Xyl)1 (Ser)1. Reaction R05929.
(2) (Gal)2 (GalNAc)1 (GlcA)1 (Xyl)1 (Ser)1 => (Gal)2 (GalNAc)1 (GlcA)2 (Xyl)1 (Ser)1. UDP-D-glucuronate + G00158 <=> UDP + G00159 (R05931, EC 2.4.1.226). Catalysed by chondroitin polymerizing factor: CHPF (139797766).
(3) (Gal)2 (GalNAc)1 (GlcA)2 (Xyl)1 (Ser)1 => (Gal)2 (GalNAc)2 (GlcA)2 (Xyl)1 (Ser)1. UDP-N-acetyl-D-galactosamine + G00159 <=> UDP + G00160 (R05932, EC 2.4.1.175). Catalysed by chondroitin polymerizing factor: CHPF.

[Further reactions]
* (Xyl)1 (Ser)1 => (Gal)1 (Xyl)1 (Ser)1. UDP-D-galactose + G00154 <=> UDP + G00155 (R05926, EC 2.4.1.133). Catalysed by xylosylprotein 4-beta-galactosyltransferase: B4GALT7 (139803126).

[Other genes on the map]
* CHST11 (139788586): chondroitin 4-sulfotransferase 11 [K01017; EC 2.8.2.5]
* CHST13 (139801576): chondroitin 4-sulfotransferase 13 [K07779; EC 2.8.2.5]

[Modules complete in this genome]
* Glycosaminoglycan biosynthesis, chondroitin sulfate backbone (M00058)
